# Cell cycle organisation > mitosis and meiosis > chromatin condensation > condensin II complex > component CAP-H2

Organism: Allium sativum
Source: MapMan bin assignment (PLAZA 5.0)

Genes assigned to this bin (3):
- Asa2G04852
- Asa2G04857
- Asa7G03753

Identifier: 13.3.1.3.3
Parent bin: Cell cycle organisation > mitosis and meiosis > chromatin condensation > condensin II complex
